AMP biosynthesis via de novo pathway in Pedobacter ginsenosidimutans

Class: Purine metabolism. Proteins placed by automatic annotation (unreviewed entries).

Sub-pathway: AMP from IMP
Step 1 of 2: adenylosuccinate synthase (EC 6.3.4.4). Genes: purA (ASU31_17915, A0A0T5VM37)
  IMP + L-aspartate + GTP = N(6)-(1,2-dicarboxyethyl)-AMP + GDP + phosphate + 2 H(+) [RHEA:15753]
Step 2 of 2: adenylosuccinate lyase (EC 4.3.2.2). Genes: ASU31_21235 (A0A0T5VJT4)
  N(6)-(1,2-dicarboxyethyl)-AMP = fumarate + AMP [RHEA:16853]
  (2S)-2-[5-amino-1-(5-phospho-beta-D-ribosyl)imidazole-4-carboxamido]succinate = 5-amino-1-(5-phospho-beta-D-ribosyl)imidazole-4-carboxamide + fumarate [RHEA:23920]
